Glycosylphosphatidylinositol-anchor biosynthesis in Aspergillus fijiensis CBS 313.89

Class: Glycolipid biosynthesis. Proteins placed by automatic annotation (unreviewed entries).

Other members. Genes: BO72DRAFT_453772 (A0A8G1RDK0), BO72DRAFT_453178 (A0A8G1RDU8), BO72DRAFT_532688 (A0A8G1RFS3), BO72DRAFT_391133 (A0A8G1RG79), BO72DRAFT_482065 (A0A8G1RIA8), BO72DRAFT_470797 (A0A8G1RJG8), BO72DRAFT_381910 (A0A8G1RMR6), BO72DRAFT_477995 (A0A8G1RPH2), BO72DRAFT_467659 (A0A8G1RS90), BO72DRAFT_338636 (A0A8G1RT84), BO72DRAFT_467984 (A0A8G1RUX5), BO72DRAFT_424152 (A0A8G1RW35), BO72DRAFT_507320 (A0A8G1RXA3), BO72DRAFT_443619 (A0A8G1S1E3), BO72DRAFT_473946 (A0A8G1S3F8), BO72DRAFT_532784 (A0A8G1VSM1), BO72DRAFT_462137 (A0A8G1VUT6), BO72DRAFT_530541 (A0A8G1VVC8), BO72DRAFT_468822 (A0A8G1VXS8), BO72DRAFT_397686 (A0A8G1W2M0), BO72DRAFT_502556 (A0A8G1W2X7)
